Pathway: Citrate cycle (TCA cycle) - Corynebacterium ammoniagenes
KEGG pathway camg00020
Organism: Corynebacterium ammoniagenes (Prokaryotes > Bacteria > Actinomycetota > Corynebacterium)
The steps and any description are KEGG's general ones. This genome's genes are matched to them by orthology.
Class: Metabolism > Carbohydrate metabolism

The citrate cycle (TCA cycle, Krebs cycle) is an important aerobic pathway for the final steps of the oxidation of carbohydrates and fatty acids. The cycle starts with acetyl-CoA, the activated form of acetate, derived from glycolysis and pyruvate oxidation for carbohydrates and from beta oxidation of fatty acids. The two-carbon acetyl group in acetyl-CoA is transferred to the four-carbon compound of oxaloacetate to form the six-carbon compound of citrate. In a series of reactions two carbons in citrate are oxidized to CO2 and the reaction pathway supplies NADH for use in the oxidative phosphorylation and other metabolic processes. The pathway also supplies important precursor metabolites including 2-oxoglutarate. At the end of the cycle the remaining four-carbon part is transformed back to oxaloacetate. According to the genome sequence data, many organisms seem to lack genes for the full cycle, but contain genes for specific segments.

Citrate cycle (TCA cycle, Krebs cycle) (module M00009, complete in this genome)
1. Acetyl-CoA + Oxaloacetate <=> Citrate. Citrate + CoA <=> Acetyl-CoA + H2O + Oxaloacetate (R00351, EC 2.3.3.1, 2.3.3.5). Catalysed by citrate synthase: CAMM_09615; 2-methylcitrate synthase: CAMM_03190.
2. Citrate <=> Isocitrate. Citrate <=> cis-Aconitate + H2O (R01325, EC 4.2.1.3). Catalysed by aconitate hydratase: CAMM_03890, acnA (CAMM_06860). Then: Isocitrate <=> cis-Aconitate + H2O (R01900, EC 4.2.1.3). Catalysed by aconitate hydratase: CAMM_03890, acnA. Alternatively: Citrate <=> Isocitrate (R01324, EC 4.2.1.3). Catalysed by aconitate hydratase: CAMM_03890, acnA.
3. Isocitrate => 2-Oxoglutarate. Isocitrate + NADP+ <=> Oxalosuccinate + NADPH + H+ (R01899, EC 1.1.1.42). Catalysed by isocitrate dehydrogenase: CAMM_03055. Then: Oxalosuccinate <=> 2-Oxoglutarate + CO2 (R00268, EC 1.1.1.42). Catalysed by isocitrate dehydrogenase: CAMM_03055. Alternatively: Isocitrate + NADP+ <=> 2-Oxoglutarate + CO2 + NADPH + H+ (R00267, EC 1.1.1.42). Catalysed by isocitrate dehydrogenase: CAMM_03055.
4. 2-Oxoglutarate + Enzyme N6-(lipoyl)lysine => [Dihydrolipoyllysine-residue succinyltransferase] S-succinyldihydrolipoyllysine. 2-Oxoglutarate + Thiamin diphosphate <=> 3-Carboxy-1-hydroxypropyl-ThPP + CO2 (R00621, EC 1.2.4.2). Catalysed by multifunctional 2-oxoglutarate metabolism enzyme: kgd (CAMM_08440). Then: 3-Carboxy-1-hydroxypropyl-ThPP + Enzyme N6-(lipoyl)lysine <=> [Dihydrolipoyllysine-residue succinyltransferase] S-succinyldihydrolipoyllysine + Thiamin diphosphate (R03316, EC 1.2.4.2). Catalysed by multifunctional 2-oxoglutarate metabolism enzyme: kgd. Alternatively: 2-Oxoglutarate + Enzyme N6-(lipoyl)lysine <=> [Dihydrolipoyllysine-residue succinyltransferase] S-succinyldihydrolipoyllysine + CO2 (R01700, EC 1.2.4.2). Catalysed by multifunctional 2-oxoglutarate metabolism enzyme: kgd.
5. [Dihydrolipoyllysine-residue succinyltransferase] S-succinyldihydrolipoyllysine <=> Succinyl-CoA + Enzyme N6-(dihydrolipoyl)lysine. Succinyl-CoA + Enzyme N6-(dihydrolipoyl)lysine <=> CoA + [Dihydrolipoyllysine-residue succinyltransferase] S-succinyldihydrolipoyllysine (R02570, EC 2.3.1.61). Catalysed by multifunctional 2-oxoglutarate metabolism enzyme: kgd.
6. Enzyme N6-(dihydrolipoyl)lysine <=> Enzyme N6-(lipoyl)lysine. Enzyme N6-(dihydrolipoyl)lysine + NAD+ <=> Enzyme N6-(lipoyl)lysine + NADH + H+ (R07618, EC 1.8.1.4). Catalysed by dihydrolipoyl dehydrogenase: CAMM_01825.
7. Succinyl-CoA <=> Succinate. ATP + Succinate + CoA <=> ADP + Orthophosphate + Succinyl-CoA (R00405, EC 6.2.1.5). Catalysed by succinyl-CoA synthetase alpha subunit: CAMM_00140; succinyl-CoA synthetase beta subunit: CAMM_00135. Alternatively: Succinyl-CoA + Acetate <=> Acetyl-CoA + Succinate (R10343, EC 2.8.3.18). Catalysed by succinyl-CoA:acetate CoA-transferase: CAMM_10815.
8. Succinate <=> Fumarate. Quinone + Succinate <=> Hydroquinone + Fumarate (R02164, EC 1.3.5.1). Catalysed by succinate dehydrogenase flavoprotein subunit: sdhA (CAMM_01870); succinate dehydrogenase iron-sulfur subunit: CAMM_01875; succinate dehydrogenase cytochrome b subunit: CAMM_01865.
9. Fumarate <=> (S)-Malate. (S)-Malate <=> Fumarate + H2O (R01082, EC 4.2.1.2). Catalysed by fumarate hydratase, class II: aspA (CAMM_08930).
10. (S)-Malate => Oxaloacetate. (S)-Malate + NAD+ <=> Oxaloacetate + NADH + H+ (R00342, EC 1.1.1.37). Catalysed by malate dehydrogenase: CAMM_10195. Alternatively: (S)-Malate + Quinone <=> Oxaloacetate + Hydroquinone (R00361, EC 1.1.5.4). Catalysed by malate dehydrogenase (quinone): CAMM_05665.

Pyruvate oxidation, pyruvate => acetyl-CoA (module M00307, complete in this genome)
1. Pyruvate + Thiamin diphosphate => 2-(alpha-Hydroxyethyl)thiamine diphosphate. Pyruvate + Thiamin diphosphate <=> 2-(alpha-Hydroxyethyl)thiamine diphosphate + CO2 (R00014, EC 1.2.4.1). Catalysed by pyruvate dehydrogenase E1 component: CAMM_04605.
2. 2-(alpha-Hydroxyethyl)thiamine diphosphate + Enzyme N6-(lipoyl)lysine <=> [Dihydrolipoyllysine-residue acetyltransferase] S-acetyldihydrolipoyllysine + Thiamin diphosphate (R03270, EC 1.2.4.1). Catalysed by pyruvate dehydrogenase E1 component: CAMM_04605.
3. [Dihydrolipoyllysine-residue acetyltransferase] S-acetyldihydrolipoyllysine <=> Acetyl-CoA + Enzyme N6-(dihydrolipoyl)lysine. Acetyl-CoA + Enzyme N6-(dihydrolipoyl)lysine <=> CoA + [Dihydrolipoyllysine-residue acetyltransferase] S-acetyldihydrolipoyllysine (R02569, EC 2.3.1.12). Catalysed by pyruvate dehydrogenase E2 component (dihydrolipoyllysine-residue acetyltransferase): CAMM_04850.
  Alternative to steps 1-3: Pyruvate => Acetyl-CoA. Pyruvate + CoA + NAD+ <=> Acetyl-CoA + CO2 + NADH + H+ (R00209, EC 1.2.1.104). Catalysed by pyruvate dehydrogenase E1 component: CAMM_04605; dihydrolipoyl dehydrogenase: CAMM_01825; pyruvate dehydrogenase E2 component (dihydrolipoyllysine-residue acetyltransferase): CAMM_04850.
4. Enzyme N6-(dihydrolipoyl)lysine <=> Enzyme N6-(lipoyl)lysine. Reaction R07618 (CAMM_01825), as in step 6 of module M00009.

Further reactions
  Oxaloacetate => Phosphoenolpyruvate. GTP + Oxaloacetate <=> GDP + Phosphoenolpyruvate + CO2 (R00431, EC 4.1.1.32). Catalysed by phosphoenolpyruvate carboxykinase (GTP): CAMM_11730.
  Oxaloacetate => Phosphoenolpyruvate. ITP + Oxaloacetate <=> IDP + Phosphoenolpyruvate + CO2 (R00726, EC 4.1.1.32). Catalysed by phosphoenolpyruvate carboxykinase (GTP): CAMM_11730.
  Pyruvate => Oxaloacetate. ATP + Pyruvate + HCO3- <=> ADP + Orthophosphate + Oxaloacetate (R00344, EC 6.4.1.1). Catalysed by pyruvate carboxylase: CAMM_03195.

Modules complete in this genome
  Citrate cycle, first carbon oxidation, oxaloacetate => 2-oxoglutarate (M00010)
  Citrate cycle, second carbon oxidation, 2-oxoglutarate => oxaloacetate (M00011)
  Gluconeogenesis, oxaloacetate => fructose-6P (M00003)
  Citrate cycle (TCA cycle, Krebs cycle) (M00009)
  Pyruvate oxidation, pyruvate => acetyl-CoA (M00307)
  Methylcitrate cycle (M00982)
